Protein degradation > 26S proteasome
Cyanidioschyzon merolae, MapMan bin assignment (Mercator4 X4, Ensembl Plants 39)

Identifier: 19.2
Parent bin: Protein degradation
Child terms with annotated genes: Protein degradation > 26S proteasome > 20S core protease (13); Protein degradation > 26S proteasome > regulatory particle (19)

Protein degradation > 26S proteasome > 20S core protease (13):
- CYME_CMH154C (20S core proteasome subunit beta 1)
- CYME_CMT477C (20S core proteasome subunit beta 6)
- CYME_CMR302C (20S core proteasome subunit alpha 3)
- CYME_CML273C (20S core proteasome subunit alpha 2)
- CMT379C
- CYME_CMN208C (20S core proteasome subunit alpha 1)
- CYME_CMG188C (20S core proteasome subunit beta 3)
- CYME_CMD060C (20S core proteasome subunit beta 7)
- CYME_CMO149C (20S core proteasome subunit beta 5)
- CYME_CMO197C (20S core proteasome subunit alpha 7)
- CYME_CME128C (20S core proteasome subunit alpha 6)
- CYME_CMH119C (20S core proteasome subunit beta 4)
- CYME_CMK289C (20S core proteasome subunit beta 2)

Protein degradation > 26S proteasome > regulatory particle (19):
- CYME_CMC114C (26S proteasome ATP-dependent regulatory subunit)
- CYME_CMO235C (26S proteasome regulatory subunit RPN10)
- CYME_CMC013C (26S proteasome regulatory subunit RPN11)
- CYME_CMG170C (26S proteasome regulatory subunit RPN7)
- CYME_CMI156C (26S proteasome ATP-dependent regulatory subunit)
- CYME_CMQ283C (26S proteasome regulatory subunit RPN2)
- CYME_CMP294C (26S proteasome ATP-dependent regulatory subunit)
- CYME_CML133C (26S proteasome regulatory subunit RPN3)
- CMQ003C
- CYME_CMG093C (26S proteasome regulatory subunit RPN5)
- CML003C
- CYME_CMP340C (26S proteasome regulatory subunit RPN1)
- CYME_CMQ395C (26S proteasome regulatory subunit RPN9)
- CYME_CMT431C (26S proteasome regulatory subunit RPN8)
- CYME_CMS045C (26S proteasome regulatory subunit RPN6)
- CYME_CMJ186C (26S proteasome ATP-dependent regulatory subunit)
- CYME_CMF078C (26S proteasome ATP-dependent regulatory subunit)
- CYME_CMK294C (26S proteasome ATP-dependent regulatory subunit)
- CYME_CMJ011C (26S proteasome regulatory subunit RPN12)
